Fatty acid beta-oxidation in Aequorivita antarctica

Class: Lipid metabolism. Proteins placed by automatic annotation (unreviewed entries).

Member: 3-hydroxyacyl-CoA dehydrogenase (EC 1.1.1.35). Genes: ESU54_07560 (A0A5C6Z2B3)
  a (3S)-3-hydroxyacyl-CoA + NAD(+) = a 3-oxoacyl-CoA + NADH + H(+) [RHEA:22432]
